# Biosynthesis of unsaturated fatty acids - Pontibacter korlensis
KEGG pathway pko01040
Organism: Pontibacter korlensis (Prokaryotes > Bacteria > Bacteroidota > Pontibacter)
The steps and any description are KEGG's general ones. This genome's genes are matched to them by orthology.
Class: Metabolism > Lipid metabolism

Reactions
  Palmitoyl-CoA => Hexadecanoic acid. Palmitoyl-CoA + H2O <=> CoA + Hexadecanoic acid (R01274, EC 3.1.2.2, 3.1.2.-). Catalysed by acyl-CoA thioesterase I: PKOR_02090, PKOR_18275.
  Octadecanoyl-[acyl-carrier protein] => Oleoyl-[acyl-carrier protein]. Octadecanoyl-[acyl-carrier protein] + 2 Reduced ferredoxin + Oxygen + 2 H+ <=> Oleoyl-[acyl-carrier protein] + 2 Oxidized ferredoxin + 2 H2O (R03370, EC 1.14.19.2). Catalysed by acyl-[acyl-carrier protein] desaturase: PKOR_03165, PKOR_10155.
  Stearoyl-CoA => Oleoyl-CoA. Stearoyl-CoA + 2 Ferrocytochrome b5 + Oxygen + 2 H+ <=> Oleoyl-CoA + 2 Ferricytochrome b5 + 2 H2O (R02222, EC 1.14.19.1). Catalysed by stearoyl-CoA desaturase (Delta-9 desaturase): PKOR_09745.
  Palmitoyl-CoA => Palmitoleoyl-CoA. Palmitoyl-CoA + 2 Ferrocytochrome b5 + Oxygen + 2 H+ <=> Palmitoleoyl-CoA + 2 Ferricytochrome b5 + 2 H2O (R12173, EC 1.14.19.1). Catalysed by stearoyl-CoA desaturase (Delta-9 desaturase): PKOR_09745.
